LPS core biosynthesis in Parabacteroides gordonii MS-1 = DSM 23371

Class: Bacterial outer membrane biogenesis. Proteins placed by automatic annotation (unreviewed entries).

Member: lipid IVA 3-deoxy-D-manno-octulosonic acid transferase (EC 2.4.99.12). Genes: HMPREF1536_00920 (A0A0F5JPM3)
  lipid IVA (E. coli) + CMP-3-deoxy-beta-D-manno-octulosonate = alpha-Kdo-(2->6)-lipid IVA (E. coli) + CMP + H(+) [RHEA:28066]
